A KEGG organism pathway
Organism: Syntrophus aciditrophicus (Prokaryotes > Bacteria > Thermodesulfobacteriota > Syntrophus)
Projected from a reference pathway through KEGG orthologs, so not all of it need apply to this organism.

Reaction sequence 1 (genes listed for only part of it)
1. UDP-N-acetyl-alpha-D-glucosamine => UDP-3-O-(3-hydroxytetradecanoyl)-N-acetylglucosamine. (3R)-3-Hydroxytetradecanoyl-[acyl-carrier protein] + UDP-N-acetyl-alpha-D-glucosamine <=> Acyl-carrier protein + UDP-3-O-(3-hydroxytetradecanoyl)-N-acetylglucosamine (R04567, EC 2.3.1.129). Catalysed by UDP-N-acetylglucosamine acyltransferase: SYN_01567.
2. UDP-3-O-(3-hydroxytetradecanoyl)-N-acetylglucosamine => UDP-3-O-(3-hydroxytetradecanoyl)-D-glucosamine. UDP-3-O-(3-hydroxytetradecanoyl)-N-acetylglucosamine + H2O <=> UDP-3-O-(3-hydroxytetradecanoyl)-D-glucosamine + Acetate (R04587, EC 3.5.1.108). Catalysed by UDP-3-O-[3-hydroxymyristoyl] N-acetylglucosamine deacetylase: SYN_00756.
3. UDP-3-O-(3-hydroxytetradecanoyl)-D-glucosamine => UDP-2,3-bis(3-hydroxytetradecanoyl)glucosamine. UDP-3-O-(3-hydroxytetradecanoyl)-D-glucosamine + (3R)-3-Hydroxytetradecanoyl-[acyl-carrier protein] <=> UDP-2,3-bis(3-hydroxytetradecanoyl)glucosamine + Acyl-carrier protein (R04550, EC 2.3.1.191). Catalysed by UDP-3-O-[3-hydroxymyristoyl] glucosamine N-acyltransferase: SYN_01568.
4. UDP-2,3-bis(3-hydroxytetradecanoyl)glucosamine => Lipid X. UDP-2,3-bis(3-hydroxytetradecanoyl)glucosamine + H2O <=> UMP + Lipid X (R04549, EC 3.6.1.54). Catalysed by UDP-2,3-diacylglucosamine hydrolase: SYN_01366.
5. UDP-2,3-bis(3-hydroxytetradecanoyl)glucosamine + Lipid X => Lipid A disaccharide. UDP-2,3-bis(3-hydroxytetradecanoyl)glucosamine + Lipid X <=> UDP + Lipid A disaccharide (R04606, EC 2.4.1.182). Catalysed by lipid-A-disaccharide synthase: SYN_01565.
6. Lipid A disaccharide => 2,3,2'3'-Tetrakis(3-hydroxytetradecanoyl)-D-glucosaminyl-1,6-beta-D-glucosamine 1,4'-bisphosphate. ATP + Lipid A disaccharide <=> ADP + 2,3,2'3'-Tetrakis(3-hydroxytetradecanoyl)-D-glucosaminyl-1,6-beta-D-glucosamine 1,4'-bisphosphate (R04657, EC 2.7.1.130). Catalysed by tetraacyldisaccharide 4'-kinase: SYN_01563.
7. 2,3,2'3'-Tetrakis(3-hydroxytetradecanoyl)-D-glucosaminyl-1,6-beta-D-glucosamine 1,4'-bisphosphate => 3-Deoxy-D-manno-octulosonyl-lipid IV(A). Reaction R04658. No gene is listed for this step.
8. 3-Deoxy-D-manno-octulosonyl-lipid IV(A) => KDO2-lipid IVA. Reaction R05074. No gene is listed for this step.
9. KDO2-lipid IVA => Lauroyl-KDO2-lipid IV(A). Dodecanoyl-[acyl-carrier protein] + KDO2-lipid IVA <=> Lauroyl-KDO2-lipid IV(A) + Acyl-carrier protein (R05146, EC 2.3.1.241). Catalysed by Kdo2-lipid IVA lauroyltransferase/acyltransferase: SYN_00133.
10. Lauroyl-KDO2-lipid IV(A) => KDO2-lipid A. Reaction R05075. No gene is listed for this step.

Further reactions
* 4'-Dephosphorylated 1-PEtN-KDO-lipid A => H. pylori KDO-lipid A. 4'-Dephosphorylated 1-PEtN-KDO-lipid A + H2O <=> H. pylori KDO-lipid A + (R)-3-(Tetradecanoyloxy)hexadecanoic acid (R12204, EC 3.1.1.-). Catalysed by lipid A 3-O-deacylase: SYN_02063.
* Lipid IVB => Deacyl-lipid IVB. Lipid IVB + H2O <=> Deacyl-lipid IVB + (R)-3-Hydroxymyristic acid (R12198, EC 3.1.1.-). Catalysed by lipid A 3-O-deacylase: SYN_00668.
* 2,3,2'3'-Tetrakis(3-hydroxytetradecanoyl)-D-glucosaminyl-1,6-beta-D-glucosamine 1,4'-bisphosphate => Deacyl-lipid IVA. 2,3,2'3'-Tetrakis(3-hydroxytetradecanoyl)-D-glucosaminyl-1,6-beta-D-glucosamine 1,4'-bisphosphate + H2O <=> Deacyl-lipid IVA + (R)-3-Hydroxymyristic acid (R12199, EC 3.1.1.-). Catalysed by lipid A 3-O-deacylase: SYN_00668.
* KDO2-lipid A => 3'-O-Deacylated KDO2-lipid A. KDO2-lipid A + H2O <=> 3'-O-Deacylated KDO2-lipid A + (R)-3-(Tetradecanoyloxy)tetradecanoic acid (R12196, EC 3.1.1.-). Catalysed by lipid A 3-O-deacylase: SYN_02063.
* Octadecanoyl-[acyl-carrier protein] + H. pylori KDO2-lipid IVA <=> Stearoyl-KDO2-lipid IVA + Acyl-carrier protein (R12193, EC 2.3.1.-). Catalysed by Kdo2-lipid IVA lauroyltransferase/acyltransferase: SYN_00133.

This pathway is Lipopolysaccharide biosynthesis - Syntrophus aciditrophicus.
KEGG pathway sat00540
Class: Metabolism > Glycan biosynthesis and metabolism
